A KEGG organism pathway
Organism: Carettochelys insculpta (pitted-shelled turtle) (Eukaryotes > Animals > Reptiles > Testudines)
Projected from a reference pathway through KEGG orthologs, so not all of it need apply to this organism.
Only part of this genome's gene assignments is listed here.

Reaction sequence 1:
1. D-Glucose 1-phosphate => UDP-glucose. UTP + D-Glucose 1-phosphate <=> Diphosphate + UDP-glucose (R00289, EC 2.7.7.9). Catalysed by UTP--glucose-1-phosphate uridylyltransferase: UGP2 (142010864).
2. UDP-glucose => UDP-glucuronate. UDP-glucose + H2O + 2 NAD+ <=> UDP-glucuronate + 2 NADH + 2 H+ (R00286, EC 1.1.1.22). Catalysed by UDPglucose 6-dehydrogenase: UGDH (142012449).
3. UDP-glucuronate <=> beta-D-Glucuronoside. UDP-glucuronate + ROH <=> UDP + beta-D-Glucuronoside (R01383, EC 2.4.1.17). Catalysed by glucuronosyltransferase: 142012883, 142017049.
4. beta-D-Glucuronoside => D-Glucuronate. H2O + beta-D-Glucuronoside <=> D-Glucuronate + Alcohol (R01478, EC 3.2.1.31). Catalysed by beta-glucuronidase: GUSB (142022941); klotho: KL (142009024).
5. D-Glucuronate <=> L-Gulonate. L-Gulonate + NADP+ <=> D-Glucuronate + NADPH + H+ (R01481, EC 1.1.1.2). Catalysed by alcohol dehydrogenase (NADP+): AKR1A1 (142017552).
6. L-Gulonate <=> L-Gulono-1,4-lactone. L-Gulono-1,4-lactone + H2O <=> L-Gulonate (R02933, EC 3.1.1.17). Catalysed by gluconolactonase: 142006819, 142012314.
7. L-Gulono-1,4-lactone => Ascorbate. L-Gulono-1,4-lactone + Oxygen <=> L-xylo-Hexulonolactone + Hydrogen peroxide (R03184, EC 1.1.3.8). Catalysed by L-gulonolactone oxidase: 142011661, 142011662. Then: Ascorbate <=> L-xylo-Hexulonolactone (R00647). Non-enzymatic. Alternatively: L-Gulono-1,4-lactone + Oxygen <=> Ascorbate + Hydrogen peroxide (R10053, EC 1.1.3.8). Catalysed by L-gulonolactone oxidase: 142011661, 142011662.

Further reactions:
* myo-Inositol => D-Glucuronate. myo-Inositol + Oxygen <=> D-Glucuronate + H2O (R01184, EC 1.13.99.1). Catalysed by inositol oxygenase: MIOX (142007553).
* UDP-glucuronate => D-Glucuronate. UDP-glucuronate + H2O <=> UDP + D-Glucuronate (R08615, EC 2.4.1.17). Catalysed by glucuronosyltransferase: 142012883, 142017049.
* D-Glucuronolactone <=> D-Glucarate. D-Glucuronolactone + NAD+ + 2 H2O <=> D-Glucarate + NADH + H+ (R02957, EC 1.2.1.3). Catalysed by aldehyde dehydrogenase (NAD+): ALDH2 (142022438), 142023023, ALDH16A1 (142025310); aldehyde dehydrogenase family 9 member A1: ALDH9A1 (142017851); aldehyde dehydrogenase family 7 member A1: ALDH7A1 (142013527).
* 2,5-Dioxopentanoate <=> 2-Oxoglutarate. 2,5-Dioxopentanoate + NADP+ + H2O <=> 2-Oxoglutarate + NADPH + H+ (R00264, EC 1.2.1.3). Catalysed by aldehyde dehydrogenase (NAD+): ALDH2, 142023023, ALDH16A1.

This pathway is Ascorbate and aldarate metabolism - Carettochelys insculpta (pitted-shelled turtle).
KEGG pathway ciz00053
Class: Metabolism > Carbohydrate metabolism

Modules complete in this genome:
* Ascorbate biosynthesis, animals, glucose-1P => ascorbate (M00129)
